UMP biosynthesis via de novo pathway in Rosistilla oblonga

Class: Pyrimidine metabolism. Proteins placed by automatic annotation (unreviewed entries).

Sub-pathway: (S)-dihydroorotate from bicarbonate
Step 1 of 3: carbamoyl-phosphate synthase (glutamine-hydrolyzing) (EC 6.3.5.5); glutaminase (EC 3.5.1.2). Genes: carA (Mal33_14890, A0A518IQZ8)
  hydrogencarbonate + L-glutamine + 2 ATP + H2O = carbamoyl phosphate + L-glutamate + 2 ADP + phosphate + 2 H(+) [RHEA:18633]
  L-glutamine + H2O = L-glutamate + NH4(+) [RHEA:15889]
Step 1 of 3: carbamoyl-phosphate synthase (glutamine-hydrolyzing) (EC 6.3.5.5); carbamoyl-phosphate synthase (ammonia) (EC 6.3.4.16). Genes: carB (Mal33_45130, A0A518IZG8)
  hydrogencarbonate + L-glutamine + 2 ATP + H2O = carbamoyl phosphate + L-glutamate + 2 ADP + phosphate + 2 H(+) [RHEA:18633]
  hydrogencarbonate + NH4(+) + 2 ATP = carbamoyl phosphate + 2 ADP + phosphate + 2 H(+) [RHEA:18029]
Step 2 of 3: aspartate carbamoyltransferase (EC 2.1.3.2). Genes: pyrB_1 (Mal33_03770, A0A518IMX1)
  carbamoyl phosphate + L-aspartate = N-carbamoyl-L-aspartate + phosphate + H(+) [RHEA:20013]

Sub-pathway: UMP from orotate
Step 1 of 2: orotate phosphoribosyltransferase (EC 2.4.2.10). Genes: pyrE (Mal33_20520, A0A518ISP5)
  orotidine 5'-phosphate + diphosphate = orotate + 5-phospho-alpha-D-ribose 1-diphosphate [RHEA:10380]
Step 2 of 2: orotidine-5'-phosphate decarboxylase (EC 4.1.1.23). Genes: pyrF (Mal33_45620, A0A518IZM6)
  orotidine 5'-phosphate + H(+) = UMP + CO2 [RHEA:11596]

Not placed at a step:
Member. Genes: pyrDB (Mal33_28750, A0A518IUV1)
  (S)-dihydroorotate + A = orotate + AH2 [RHEA:18073]
Other members. Genes: pyrB_2 (Mal33_19410, A0A518IS99)
